Organism: Helianthus annuus
Source: MapMan bin assignment (PLAZA 5.0)

Genes assigned to this bin (1):
- HanXRQChr03g0077211

MapMan bin: Cell cycle organisation > mitosis and meiosis > meiotic recombination > meiotic double strand break processing > MRE11-RAD50-NBS1 (MRN) complex > component MRE11
Identifier: 13.3.5.3.1.1
Parent bin: Cell cycle organisation > mitosis and meiosis > meiotic recombination > meiotic double strand break processing > MRE11-RAD50-NBS1 (MRN) complex
